Tyrosine, Tryptophan, and Phenylalanine Metabolism in Xanthomonas translucens pv undulosa Xtu 4699
Subsystem of EMBL GEMs Xanthomonas translucens pv undulosa Xtu 4699, a genome-scale metabolic model of Xanthomonas translucens pv undulosa Xtu 4699. It holds 19 reactions and 24 genes.
The model file names no subsystems; reactions are grouped by the subsystem or pathway that their identifiers have in BiGG, VMH, KEGG or MetaCyc, so a group may be only a fragment of its pathway.

1. 3-deoxy-D-arabino-heptulosonate 7-phosphate synthetase (DDPA), EC 2.5.1.54
   D-Erythrose 4-phosphate + H2O + Phosphoenolpyruvate => 2-Dehydro-3-deoxy-D-arabino-heptonate 7-phosphate + Phosphate  (cytosol)
   Genes: WP_003470496.1 or WP_003470623.1

2. 3-dehydroquinate synthase (DHQS), EC 4.2.3.4
   2-Dehydro-3-deoxy-D-arabino-heptonate 7-phosphate => 3-Dehydroquinate + Phosphate  (cytosol)
   Genes: WP_003471682.1

3. 3-dehydroquinate dehydratase, irreversible (DHQTi), EC 4.2.1.10
   3-Dehydroquinate => 3-Dehydroshikimate + H2O  (cytosol)
   Genes: WP_003470510.1

4. Shikimate dehydrogenase (SHK3Dr), EC 1.1.1.282
   3-Dehydroshikimate + H+ + Nicotinamide adenine dinucleotide phosphate - reduced <=> Nicotinamide adenine dinucleotide phosphate + Shikimate  (cytosol)
   Genes: WP_047324433.1

5. Shikimate kinase (SHKK), EC 2.7.1.71
   ATP + Shikimate => ADP + H+ + Shikimate 5-phosphate  (cytosol)
   Genes: WP_003471681.1

6. 3-phosphoshikimate 1-carboxyvinyltransferase (PSCVT), EC 2.5.1.19
   Phosphoenolpyruvate + Shikimate 5-phosphate <=> 5-O-(1-Carboxyvinyl)-3-phosphoshikimate + Phosphate  (cytosol)
   Genes: WP_003468292.1

7. Chorismate synthase (CHORS), EC 4.2.3.5
   5-O-(1-Carboxyvinyl)-3-phosphoshikimate => Chorismate + Phosphate  (cytosol)
   Genes: WP_003467473.1

8. Anthranilate synthase (ANS), EC 4.1.3.27
   Chorismate + L-Glutamine => Anthranilate + L-Glutamate + H+ + Pyruvate  (cytosol)
   Genes: (WP_009575046.1 and WP_039008181.1) or (WP_009575046.1 and WP_047324600.1)

9. Anthranilate phosphoribosyltransferase (ANPRT), EC 2.4.2.18
   Anthranilate + 5-Phospho-alpha-D-ribose 1-diphosphate => Diphosphate + N-(5-Phospho-D-ribosyl)anthranilate  (cytosol)
   Genes: WP_047325391.1

10. Phosphoribosylanthranilate isomerase (irreversible) (PRAIi), EC 5.3.1.24
   N-(5-Phospho-D-ribosyl)anthranilate => 1-(2-Carboxyphenylamino)-1-deoxy-D-ribulose 5-phosphate  (cytosol)
   Genes: WP_003467467.1

11. Indole-3-glycerol-phosphate synthase (IGPS), EC 4.1.1.48
   1-(2-Carboxyphenylamino)-1-deoxy-D-ribulose 5-phosphate + H+ => C'-(3-Indolyl)-glycerol 3-phosphate + CO2 + H2O  (cytosol)
   Genes: WP_003470238.1

12. Tryptophan synthase (indoleglycerol phosphate) (TRPS1), EC 4.2.1.20
   C'-(3-Indolyl)-glycerol 3-phosphate + L-Serine => Glyceraldehyde 3-phosphate + H2O + L-Tryptophan  (cytosol)
   Genes: WP_003467455.1 and WP_009590566.1

13. Tryptophan synthase (indoleglycerol phosphate) (TRPS3), EC 4.2.1.20
   C'-(3-Indolyl)-glycerol 3-phosphate => Glyceraldehyde 3-phosphate + Indole  (cytosol)
   Genes: WP_003467455.1

14. Tryptophan synthase (indole) (TRPS2), EC 4.2.1.20
   Indole + L-Serine => H2O + L-Tryptophan  (cytosol)
   Genes: WP_009590566.1

15. Phenylalanine transaminase (PHETA1), EC 2.6.1.9
   2-Oxoglutarate + L-Phenylalanine <=> L-Glutamate + Phenylpyruvate  (cytosol)
   Genes: WP_003470031.1 or WP_038238529.1 or WP_047324869.1 or WP_047325016.1 or WP_053008585.1

16. Tyrosine transaminase (TYRTA), EC 2.6.1.1, 2.6.1.5, 2.6.1.57
   2-Oxoglutarate + L-Tyrosine <=> 3-(4-Hydroxyphenyl)pyruvate + L-Glutamate  (cytosol)
   Genes: WP_003470031.1 or WP_047324869.1 or WP_047325016.1 or WP_053008585.1

17. Chorismate mutase (CHORM), EC 5.4.99.5
   Chorismate => Prephenate  (cytosol)
   Genes: WP_003468027.1 or WP_003468293.1 or WP_004425429.1

18. Prephenate dehydrogenase (PPND), EC 1.3.1.12
   Nicotinamide adenine dinucleotide + Prephenate => 3-(4-Hydroxyphenyl)pyruvate + CO2 + Nicotinamide adenine dinucleotide - reduced  (cytosol)
   Genes: WP_003468027.1 or WP_003468292.1

19. Prephenate dehydratase (PPNDH), EC 4.2.1.91
   H+ + Prephenate => CO2 + H2O + Phenylpyruvate  (cytosol)
   Genes: WP_003468293.1

Genes: WP_047325391.1, WP_009575046.1, WP_039008181.1, WP_047324600.1, WP_003468027.1, WP_003468293.1, WP_004425429.1, WP_003467473.1, WP_003470496.1, WP_003470623.1, WP_003471682.1, WP_003470510.1, WP_003470238.1, WP_003470031.1, WP_038238529.1, WP_047324869.1, WP_047325016.1, WP_053008585.1, WP_003468292.1, WP_003467467.1, WP_047324433.1, WP_003471681.1, WP_003467455.1, WP_009590566.1